Organism: Calamus simplicifolius
Source: MapMan bin assignment (PLAZA 5.0)

Genes assigned to this bin (1):
- CALSI_Maker00002843

MapMan bin: RNA processing > organelle machinery > pre-mRNA splicing > mitochondrial RNA splicing > group-II intron splicing > splicing factor (MISF74)
Identifier: 16.11.4.2.1.12
Parent bin: RNA processing > organelle machinery > pre-mRNA splicing > mitochondrial RNA splicing > group-II intron splicing
